MapMan bin: Photosynthesis > photophosphorylation > pseudo-cyclic electron flow > flavodiiron protein heterodimer
Species: Marchantia polymorpha
Database: MapMan bin assignment (PLAZA 5.0)
Identifier: 1.1.7.1
Parent bin: Photosynthesis > photophosphorylation > pseudo-cyclic electron flow
Child terms with annotated genes: Photosynthesis > photophosphorylation > pseudo-cyclic electron flow > flavodiiron protein heterodimer > component FLVa (2); Photosynthesis > photophosphorylation > pseudo-cyclic electron flow > flavodiiron protein heterodimer > component FLVb (2)

Photosynthesis > photophosphorylation > pseudo-cyclic electron flow > flavodiiron protein heterodimer > component FLVa (2):
- Mapoly0005s0210
- Mapoly0103s0039

Photosynthesis > photophosphorylation > pseudo-cyclic electron flow > flavodiiron protein heterodimer > component FLVb (2):
- Mapoly0103s0039
- Mapoly0005s0210
